MapMan bin: Vesicle trafficking > post-Golgi trafficking > vesicle tethering > HOPS/CORVET tethering complexes > component VPS11
Species: Brassica oleracea
Database: MapMan bin assignment (PLAZA 5.0)
Identifier: 22.3.4.9.1
Parent bin: Vesicle trafficking > post-Golgi trafficking > vesicle tethering > HOPS/CORVET tethering complexes

Genes assigned to this bin (1):
- BolC7t41423H
